Complex: Predicted complex ABCA9-PMM1-PMM2
Organism: Homo sapiens
Complex Portal accession: CPX-21889

Components:
1. PMM2 (Phosphomannomutase 2, UniProt O15305)
2. ABCA9 (ATP-binding cassette sub-family A member 9, UniProt Q8IUA7)
3. PMM1 (Phosphomannomutase 1, UniProt Q92871)

hu.MAP: huMAP3_10483.1
Evidence: machine learning method evidence used in automatic assertion (ECO:0008004)